A KEGG organism pathway
Organism: Rhopilema esculentum (Eukaryotes > Animals > other Eumetazoa > Cnidarians)
Genes are placed on KEGG's reference pathway by orthology. The organism may not use every step.
Only part of this genome's gene assignments is listed here.

## Reaction sequence 1 (genes listed for only part of it)
(1) 1-Phosphatidyl-D-myo-inositol => (GlcNAc)1 (Ino-P)1. UDP-N-acetyl-D-glucosamine + 1-Phosphatidyl-D-myo-inositol <=> UDP + G00143 (R05916, EC 2.4.1.198). Catalysed by phosphatidylinositol N-acetylglucosaminyltransferase subunit A: 135686865; phosphatidylinositol N-acetylglucosaminyltransferase subunit H: 135689723; phosphatidylinositol N-acetylglucosaminyltransferase subunit C: 135693819; phosphatidylinositol N-acetylglucosaminyltransferase subunit Q: 135694933; phosphatidylinositol N-acetylglucosaminyltransferase subunit P: 135688353.
(2) (GlcNAc)1 (Ino-P)1 => (GlcN)1 (Ino-P)1. G00143 + H2O <=> G00144 + Acetate (R05917, EC 3.5.1.89). Catalysed by N-acetylglucosaminylphosphatidylinositol deacetylase: 135684956.
(3) (GlcN)1 (Ino-P)1 => (GlcN)1 (Ino(acyl)-P)1. Reaction R05918.
(4) (GlcN)1 (Ino(acyl)-P)1 => (GlcN)1 (Ino(acyl)-P)1 (Man)1. Dolichyl phosphate D-mannose + G00145 <=> Dolichyl phosphate + G00146 (R05919, EC 2.4.1.-). Catalysed by GPI mannosyltransferase 1 subunit M: 135690529; GPI mannosyltransferase 1 subunit X: 135691565.
(5) (GlcN)1 (Ino(acyl)-P)1 (Man)1 <=> (GlcN)1 (Ino(acyl)-P)1 (Man)2. G00146 + Dolichyl phosphate D-mannose <=> G13128 + Dolichyl phosphate (R12350, EC 2.4.1.-). Catalysed by GPI mannosyltransferase 2: 135680747.
(6) (GlcN)1 (Ino(acyl)-P)1 (Man)2 <=> (GlcN)1 (Ino(acyl)-P)1 (Man)2 (EtN)1 (P)1. G13128 + Phosphatidylethanolamine <=> G00148 + 1,2-Diacyl-sn-glycerol (R12351, EC 2.7.-.-). Catalysed by GPI ethanolamine phosphate transferase 1: 135686399.
(7) (GlcN)1 (Ino(acyl)-P)1 (Man)2 (EtN)1 (P)1 => (GlcN)1 (Ino(acyl)-P)1 (Man)3 (EtN)1 (P)1. Dolichyl phosphate D-mannose + G00148 <=> Dolichyl phosphate + G00149 (R05922, EC 2.4.1.-). Catalysed by GPI mannosyltransferase 3: 135687322.
(8) (GlcN)1 (Ino(acyl)-P)1 (Man)3 (EtN)1 (P)1 => (GlcN)1 (Ino(acyl)-P)1 (Man)3 (EtN)2 (P)2. Phosphatidylethanolamine + G00149 <=> 1,2-Diacyl-sn-glycerol + G13044 (R08107, EC 2.7.-.-). Catalysed by GPI ethanolamine phosphate transferase 2/3 subunit F: 135693599; GPI ethanolamine phosphate transferase 3 subunit O: 135687808.
(9) (GlcN)1 (Ino(acyl)-P)1 (Man)3 (EtN)2 (P)2 => (GlcN)1 (Ino(acyl)-P)1 (Man)3 (EtN)3 (P)3. Phosphatidylethanolamine + G13044 <=> 1,2-Diacyl-sn-glycerol + G13152 (R12702, EC 2.7.-.-). Catalysed by GPI ethanolamine phosphate transferase 2/3 subunit F: 135693599.

## Reaction sequence 2 (genes listed for only part of it)
(1) C22970 => C22971. C22970 + H2O <=> C22971 + Hexadecanoic acid (R13398, EC 3.-.-.-). Catalysed by GPI inositol-deacylase: 135688289.
(2) C22971 => C22963. Reaction R13399.
(3) C22963 => C22964. C22963 + H2O <=> C22964 + Unsaturated fatty acid (R13394, EC 3.1.1.-). Catalysed by post-GPI attachment to proteins factor 3: 135682249.
(4) C22964 => C22965. C22964 + Stearoyl-CoA <=> C22965 + CoA (R13396, EC 2.3.1.-). Catalysed by post-GPI attachment to proteins factor 2: 135686262.

## Further reactions
  (GlcN)1 (Ino-P)1 => 6-(alpha-D-glucosaminyl)-1D-myo-inositol. G00144 + H2O <=> 6-(alpha-D-glucosaminyl)-1D-myo-inositol + Phosphatidate (R06623, EC 3.1.4.50). Catalysed by glycosylphosphatidylinositol phospholipase D: 135684240.
  Dolichyl phosphate D-mannose + (GlcN)1 (Ino(acyl)-P)1 (Man)3 (EtN)1 (P)1 => (GlcN)1 (Ino(acyl)-P)1 (Man)4 (EtN)1 (P)1. Dolichyl phosphate D-mannose + G00149 <=> Dolichyl phosphate + G00140 (R07129, EC 2.4.1.-). Catalysed by GPI mannosyltransferase 4: 135686893.
  (GlcN)1 (Ino(acyl)-P)1 (Man)4 (EtN)1 (P)1 + Phosphatidylethanolamine => (GlcN)1 (Ino(acyl)-P)1 (Man)4 (EtN)2 (P)2. Phosphatidylethanolamine + G00140 <=> 1,2-Diacyl-sn-glycerol + G00141 (R05923, EC 2.7.-.-). Catalysed by GPI ethanolamine phosphate transferase 2/3 subunit F: 135693599; GPI ethanolamine phosphate transferase 3 subunit O: 135687808.
  (GlcN)1 (Ino(acyl)-P)1 (Man)4 (EtN)2 (P)2 + Phosphatidylethanolamine => (GlcN)1 (Ino(acyl)-P)1 (Man)4 (EtN)3 (P)3. Phosphatidylethanolamine + G00141 <=> 1,2-Diacyl-sn-glycerol + G00151 (R05924, EC 2.7.-.-). Catalysed by GPI ethanolamine phosphate transferase 2/3 subunit F: 135693599.
  C22972 => Hexadecanoic acid + C22966. C22972 + H2O <=> C22966 + Hexadecanoic acid (R12687, EC 3.-.-.-). Catalysed by GPI inositol-deacylase: 135688289.
  C22966 => C22967. C22966 + H2O <=> C22967 + Unsaturated fatty acid (R13395, EC 3.1.1.-). Catalysed by post-GPI attachment to proteins factor 3: 135682249.

## Other genes on the map
  135691429: GPI-anchor transamidase subunit GAA1 [K05289]
  135693771: GPI-anchor transamidase subunit K [K05290]
  135691107: GPI-anchor transamidase subunit S [K05291]
  135691368: GPI-anchor transamidase subunit T [K05292]
  135691422: GPI-anchor transamidase subunit U [K05293]

Name of this pathway: Glycosylphosphatidylinositol (GPI)-anchor biosynthesis - Rhopilema esculentum
KEGG pathway res00563
Class: Metabolism > Glycan biosynthesis and metabolism
